One subsystem of EMBL GEMs Andreesenia angusta DSM 1989, a genome-scale metabolic model of Andreesenia angusta DSM 1989: 35 reactions and 22 genes.
The model file names no subsystems; reactions are grouped by the subsystem or pathway that their identifiers have in BiGG, VMH, KEGG or MetaCyc, so a group may be only a fragment of its pathway.

1. N-Acetylneuraminate lyase, EC 4.1.3.3
   N-Acetylneuraminate => N-Acetyl-D-mannosamine + Pyruvate  (cytosol)

2. N-acetyl-D-mannosamine kinase, EC 2.7.1.60
   N-Acetyl-D-mannosamine + ATP => N-Acetyl-D-mannosamine 6-phosphate + ADP + H+  (cytosol)
   Genes: WP_071063279.1

3. N-acetylmannosamine 6-phosphate epimerase, EC 5.1.3.9
   N-Acetyl-D-mannosamine 6-phosphate <=> N-Acetyl-D-glucosamine 6-phosphate  (cytosol)

4. Alcohol dehydrogenase (methanol), EC 1.1.1.244
   Methanol + NAD+ <=> Formaldehyde + H+ + NADH  (cytosol)

5. Allantoate amidohydrolase, EC 3.5.3.9
   Allantoate + 2 H+ + 2 H2O => CO2 + 2 Ammonium + (-)-Ureidoglycolate  (cytosol)

6. L-fucose isomerase, EC 5.3.1.3
   D Arabinose <=> D-Ribulose  (cytosol)
   Genes: WP_097678046.1

7. Butyraldehyde:ferredoxin oxidoreductase
   Butanal + H2O + Ferredoxin (oxidized form 4:2) <=> Butyrate (n-C4:0) + 3 H+ + Ferredoxin (reduced form 4:2)  (cytosol)

8. Pyruvate synthase
   2-Oxobutanoate + CoA + Ferredoxin (oxidized form 4:2) <=> CO2 + H+ + Propanoyl-CoA + Ferredoxin (reduced form 4:2)  (cytosol)

9. Phosphate acetyltransferase, EC 2.3.1.8
   Phosphate + Propanoyl-CoA => CoA + Propanoyl phosphate  (cytosol)

10. Propionate kinase, EC 2.7.2.15
   ADP + Propanoyl phosphate <=> ATP + Propionate (n-C3:0)  (cytosol)
   Genes: WP_071061262.1

11. Acetate-CoA ligase (ADP-forming), EC 6.2.1.13
   ATP + CoA + Propionate (n-C3:0) => ADP + Phosphate + Propanoyl-CoA  (cytosol)

12. 3,5-cyclic-nucleotide phosphodiesterase
   H2O + Cyclic diguanosine monophosphate => H+ + 5-Phosphoguanylyl(3->5)guanosine  (cytosol)
   Genes: WP_071060771.1 or WP_071060958.1 or WP_071062998.1 or WP_071064573.1 or WP_084655628.1 or WP_084655654.1

13. Glycerol-3-phosphate dehydrogenase (NADP), EC 1.1.1.94
   Glycerol 3-phosphate + NADP+ <=> Dihydroxyacetone phosphate + H+ + NADPH  (cytosol)
   Genes: WP_071062642.1

14. Tagatose-bisphosphate aldolase, EC 4.1.2.40
   D-Tagatose 1,6-biphosphate <=> Dihydroxyacetone phosphate + Glyceraldehyde 3-phosphate  (cytosol)

15. Galactitol-1-phosphate dehydrogenase, EC 1.1.1.251, 1.1.1.
   Galactitol 1-phosphate + NAD+ <=> H+ + NADH + D-Tagatose 6-phosphate  (cytosol)

16. Phosphofructokinase, EC 2.7.1.56
   ATP + D-Tagatose 6-phosphate => ADP + H+ + D-Tagatose 1,6-biphosphate  (cytosol)
   Genes: WP_071063253.1

17. Glycolate oxidase
   2-Demethylmenaquinone 8 + Glycolate => 2-Demethylmenaquinol 8 + Glyoxylate  (cytosol)

18. Hydroxypyruvate isomerase, EC 5.3.1.22
   Hydroxypyruvate <=> 2-Hydroxy-3-oxopropanoate  (cytosol)

19. Hydroxypyruvate reductase (NADH), EC 1.1.1.81
   H+ + Hydroxypyruvate + NADH => (R)-Glycerate + NAD+  (cytosol)
   Genes: WP_071063860.1

20. Phosphomannomutase, EC 5.4.2.8
   D-Mannose 1-phosphate <=> D-Mannose 6-phosphate  (cytosol)
   Genes: WP_071063630.1

21. Mannose-6-phosphate isomerase, EC 5.3.1.8
   D-Mannose 6-phosphate <=> D-Fructose 6-phosphate  (cytosol)
   Genes: WP_071063681.1

22. Phosphopentomutase 2 (deoxyribose), EC 5.4.2.7
   2-Deoxy-D-ribose 1-phosphate <=> 2-Deoxy-D-ribose 5-phosphate  (cytosol)

23. Deoxyribose-phosphate aldolase, EC 4.1.2.4
   2-Deoxy-D-ribose 5-phosphate => Acetaldehyde + Glyceraldehyde 3-phosphate  (cytosol)
   Genes: WP_071061606.1

24. Ribokinase, EC 2.7.1.15
   ATP + D-Ribose => ADP + H+ + Alpha-D-Ribose 5-phosphate  (cytosol)

25. UDPglucose 4-epimerase, EC 5.1.3.2
   UDPglucose <=> UDPgalactose  (cytosol)
   Genes: WP_071063156.1 or WP_071063511.1 or WP_071063531.1 or WP_071063691.1

26. Amylomaltase (maltotriose), EC 2.4.1.25
   Maltose + Maltotriose => D-Glucose + Maltotetraose  (cytosol)
   Genes: WP_071061636.1

27. Amylomaltase (maltotetraose), EC 2.4.1.25
   Maltose + Maltotetraose => D-Glucose + Maltopentaose  (cytosol)
   Genes: WP_071061636.1

28. Amylomaltase (maltopentaose), EC 2.4.1.25
   Maltose + Maltopentaose => D-Glucose + Maltohexaose  (cytosol)
   Genes: WP_071061636.1

29. Amylomaltase (maltohexaose), EC 2.4.1.25
   Maltose + Maltohexaose => D-Glucose + Maltoheptaose  (cytosol)
   Genes: WP_071061636.1

30. Maltodextrin phosphorylase (maltoheptaose), EC 2.4.1.1
   Maltoheptaose + Phosphate <=> D-Glucose 1-phosphate + Maltohexaose  (cytosol)

31. Maltodextrin phosphorylase (maltopentaose), EC 2.4.1.1
   Maltopentaose + Phosphate <=> D-Glucose 1-phosphate + Maltotetraose  (cytosol)

32. Maltodextrin phosphorylase (maltohexaose), EC 2.4.1.1
   Maltohexaose + Phosphate <=> D-Glucose 1-phosphate + Maltopentaose  (cytosol)

33. Phosphoglucomutase, EC 5.4.2.5
   D-Glucose 1-phosphate <=> D-Glucose 6-phosphate  (cytosol)
   Genes: WP_071062832.1

34. Maltodextrin glucosidase (maltotetraose)
   H2O + Maltotetraose => D-Glucose + Maltotriose  (cytosol)
   Genes: WP_071060901.1

35. Maltodextrin glucosidase (maltotriose), EC 3.2.1.20
   H2O + Maltotriose => D-Glucose + Maltose  (cytosol)
   Genes: WP_071060901.1

Genes: WP_071061636.1, WP_071063279.1, WP_097678046.1, WP_071060771.1, WP_071060958.1, WP_071062998.1, WP_071064573.1, WP_084655628.1, WP_084655654.1, WP_071061606.1, WP_071062642.1, WP_071063860.1, WP_071063681.1, WP_071060901.1, WP_071063253.1, WP_071062832.1, WP_071063630.1, WP_071061262.1, WP_071063156.1, WP_071063511.1, WP_071063531.1, WP_071063691.1

Subsystem: Alternate Carbon Metabolism